succinate to cytochrome c oxidase via plastocyanin in Roseitalea porphyridii
Subsystem of Roseitalea-porphyridii (paromita98/RECONSTRUCTION-OF-GENOME-SCALE-METABOLIC-MODEL), a genome-scale metabolic model of Roseitalea porphyridii. It holds 7 reactions and 7 genes.

1. Ferrocytochrome-c:oxygen oxidoreductase (rxn00058_c0), EC 1.9.3.1
   4 H+ + O2 + 4 Cytochrome c2+ → 2 H2O + 4 Cytochrome c3+  (cytosol)
   Genes: (NZ_CP036532_1_1002372_1003976 or NZ_CP036532_1_2460455_2462020 or NZ_CP036532_1_590749_589046) and NZ_CP036532_1_1005845_1006720 and NZ_CP036532_1_2462137_2462811

2. fumarate reductase (rxn08527_c0), EC 1.3.5.1
   Fumarate + Menaquinol 8 → Succinate + Menaquinone 8  (cytosol)
   Genes: NZ_CP036532_1_3395748_3395062 or NZ_CP036532_1_3399577_3397775

3. fumarate reductase complex (i.e. FRD, involved in anaerobic respiration, repressed in aerobic respiration) (rxn09272_c0), EC 1.3.5.1
   Succinate + Ubiquinone-8 → Fumarate + Ubiquinol-8  (cytosol)
   Genes: NZ_CP036532_1_3395748_3395062 or NZ_CP036532_1_3399577_3397775

4. fumarate reductase (rxn08528_c0), EC 1.3.5.1
   Fumarate + 2-Demethylmenaquinol 8 → Succinate + 2-Demethylmenaquinone 8  (cytosol)
   Genes: NZ_CP036532_1_3395748_3395062 or NZ_CP036532_1_3399577_3397775

5. Succinic dehydrogenase (rxn09417_c0), EC 1.3.5.1
   Succinate + Ubiquinone-6 → Fumarate + Ubiquinol-6  (cytosol)
   Genes: NZ_CP036532_1_3395748_3395062 or NZ_CP036532_1_3399577_3397775

6. succinate dehydrogenase (menaquinol 7:0 proton) (rxn13706_c0), EC 1.3.5.1
   Fumarate [cytosol] + mql7 [extracellular space] ⇌ Succinate [cytosol] + Menaquinone 7 [extracellular space]
   Genes: NZ_CP036532_1_3395748_3395062 or NZ_CP036532_1_3399577_3397775

7. succinate dehydrogenase (methylmenaquinol 7: 0proton) (rxn13707_c0), EC 1.3.5.1
   Fumarate [cytosol] + methymenaquinol 7 [extracellular space] → Succinate [cytosol] + methylmenaquinone 7 [extracellular space]
   Genes: NZ_CP036532_1_3395748_3395062 or NZ_CP036532_1_3399577_3397775

Genes: NZ_CP036532_1_1002372_1003976, NZ_CP036532_1_2460455_2462020, NZ_CP036532_1_590749_589046, NZ_CP036532_1_1005845_1006720, NZ_CP036532_1_2462137_2462811, NZ_CP036532_1_3395748_3395062, NZ_CP036532_1_3399577_3397775